XMP biosynthesis via de novo pathway in Clostridium thermopalmarium DSM 5974

Class: Purine metabolism. Proteins placed by automatic annotation (unreviewed entries).

Sub-pathway: XMP from IMP
Step 1 of 1: IMP dehydrogenase (EC 1.1.1.205). Genes: guaB_1 (CPAL_20610, A0A2T0APZ0)
  IMP + NAD(+) + H2O = XMP + NADH + H(+) [RHEA:11708]
